One subsystem of EMBL GEMs Frischella perrara PEB0191, a genome-scale metabolic model of Frischella perrara PEB0191: 10 reactions and 11 genes.
The model file names no subsystems; reactions are grouped by the subsystem or pathway that their identifiers have in BiGG, VMH, KEGG or MetaCyc, so a group may be only a fragment of its pathway.

1. Phosphoribosylpyrophosphate synthetase, EC 2.7.6.1
   ATP + Alpha-D-Ribose 5-phosphate ⇌ AMP + H+ + 5-Phospho-alpha-D-ribose 1-diphosphate  (cytosol)
   Genes: WP_039103626.1 or WP_039106243.1

2. ATP phosphoribosyltransferase, EC 2.4.2.17
   ATP + 5-Phospho-alpha-D-ribose 1-diphosphate → Diphosphate + 1-(5-Phosphoribosyl)-ATP  (cytosol)
   Genes: WP_039104804.1

3. Phosphoribosyl-ATP pyrophosphatase, EC 3.6.1.31
   H2O + 1-(5-Phosphoribosyl)-ATP → H+ + Diphosphate + 1-(5-Phosphoribosyl)-AMP  (cytosol)
   Genes: WP_039104815.1

4. Phosphoribosyl-AMP cyclohydrolase, EC 3.5.4.19
   H2O + 1-(5-Phosphoribosyl)-AMP → 1-(5-Phosphoribosyl)-5-[(5-phosphoribosylamino)methylideneamino]imidazole-4-carboxamide  (cytosol)
   Genes: WP_039104815.1

5. 1-(5-phosphoribosyl)-5-[(5-phosphoribosylamino)methylideneamino)imidazole-4-carboxamide isomerase, EC 5.3.1.16
   1-(5-Phosphoribosyl)-5-[(5-phosphoribosylamino)methylideneamino]imidazole-4-carboxamide ⇌ 5-[(5-phospho-1-deoxyribulos-1-ylamino)methylideneamino]-1-(5-phosphoribosyl)imidazole-4-carboxamide  (cytosol)
   Genes: WP_039104813.1

6. Imidazole-glycerol-3-phosphate synthase, EC 4.1.3.-
   L-Glutamine + 5-[(5-phospho-1-deoxyribulos-1-ylamino)methylideneamino]-1-(5-phosphoribosyl)imidazole-4-carboxamide → 5-Amino-1-(5-Phospho-D-ribosyl)imidazole-4-carboxamide + D-erythro-1-(Imidazol-4-yl)glycerol 3-phosphate + L-Glutamate + H+  (cytosol)
   Genes: WP_039104811.1 and WP_039104814.1

7. Imidazoleglycerol-phosphate dehydratase, EC 4.2.1.19
   D-erythro-1-(Imidazol-4-yl)glycerol 3-phosphate → H2O + 3-(Imidazol-4-yl)-2-oxopropyl phosphate  (cytosol)
   Genes: WP_039104809.1

8. Histidinol-phosphate transaminase, EC 2.6.1.9
   L-Glutamate + 3-(Imidazol-4-yl)-2-oxopropyl phosphate → 2-Oxoglutarate + L-Histidinol phosphate  (cytosol)
   Genes: WP_039104808.1 or WP_082018328.1

9. Histidinol-phosphatase, EC 3.1.3.15
   H2O + L-Histidinol phosphate → L-Histidinol + Phosphate  (cytosol)
   Genes: WP_039104809.1

10. Histidinol dehydrogenase, EC 1.1.1.23
   H2O + L-Histidinol + 2 NAD+ → 3 H+ + L-Histidine + 2 NADH  (cytosol)
   Genes: WP_039104806.1

Genes: WP_039104804.1, WP_039104806.1, WP_039104809.1, WP_039104808.1, WP_082018328.1, WP_039104811.1, WP_039104814.1, WP_039104815.1, WP_039104813.1, WP_039103626.1, WP_039106243.1

Subsystem: Histidine metabolism